Organism: Mytilus coruscus. Proteins placed by automatic annotation (unreviewed entries).

Sub-pathway: (S)-3-hydroxy-3-methylglutaryl-CoA from 3-isovaleryl-CoA
Step 1 of 3: isovaleryl-CoA dehydrogenase (EC 1.3.8.4); short-chain acyl-CoA dehydrogenase (EC 1.3.8.1). Genes: MCOR_11006 (A0A6J8ASQ3)
  3-methylbutanoyl-CoA + oxidized [electron-transfer flavoprotein] + H(+) = 3-methylbut-2-enoyl-CoA + reduced [electron-transfer flavoprotein] [RHEA:12276]
  butanoyl-CoA + oxidized [electron-transfer flavoprotein] + H(+) = (2E)-butenoyl-CoA + reduced [electron-transfer flavoprotein] [RHEA:24004]
  hexanoyl-CoA + oxidized [electron-transfer flavoprotein] + H(+) = (2E)-hexenoyl-CoA + reduced [electron-transfer flavoprotein] [RHEA:43464]
  pentanoyl-CoA + oxidized [electron-transfer flavoprotein] + H(+) = (2E)-pentenoyl-CoA + reduced [electron-transfer flavoprotein] [RHEA:43456]
Step 1 of 3: isovaleryl-CoA dehydrogenase (EC 1.3.8.4); short-chain acyl-CoA dehydrogenase (EC 1.3.8.1). Genes: MCOR_11006 (A0A6J8AS67)
  3-methylbutanoyl-CoA + oxidized [electron-transfer flavoprotein] + H(+) = 3-methylbut-2-enoyl-CoA + reduced [electron-transfer flavoprotein] [RHEA:12276]
  pentanoyl-CoA + oxidized [electron-transfer flavoprotein] + H(+) = (2E)-pentenoyl-CoA + reduced [electron-transfer flavoprotein] [RHEA:43456]
  hexanoyl-CoA + oxidized [electron-transfer flavoprotein] + H(+) = (2E)-hexenoyl-CoA + reduced [electron-transfer flavoprotein] [RHEA:43464]
  butanoyl-CoA + oxidized [electron-transfer flavoprotein] + H(+) = (2E)-butenoyl-CoA + reduced [electron-transfer flavoprotein] [RHEA:24004]
Step 2 of 3: methylcrotonoyl-CoA carboxylase (EC 6.4.1.4). Genes: MCOR_7360 (A0A6J8AID3), MCOR_10951 (A0A6J8ASL1)
  3-methylbut-2-enoyl-CoA + hydrogencarbonate + ATP = 3-methyl-(2E)-glutaconyl-CoA + ADP + phosphate + H(+) [RHEA:13589]

Pathway: L-leucine degradation (amino-acid degradation) in Mytilus coruscus.
